# Lipid metabolism > glycerolipid metabolism > phosphatidylethanolamine biosynthesis > mitochondrial phosphatidylserine decarboxylation pathway > membrane juxtaposition-dependent route > MICOS complex

Organism: Spirodela polyrhiza
Source: MapMan bin assignment (MapMan store resource 545)

Lipid metabolism > glycerolipid metabolism > phosphatidylethanolamine biosynthesis > mitochondrial phosphatidylserine decarboxylation pathway > membrane juxtaposition-dependent route > MICOS complex > component Mic60 (2):
- spipo4g0013400
- spipo4g0013500

Lipid metabolism > glycerolipid metabolism > phosphatidylethanolamine biosynthesis > mitochondrial phosphatidylserine decarboxylation pathway > membrane juxtaposition-dependent route > MICOS complex > component Mic10 (2):
spipo4g0072200 spipo9g0052300

Lipid metabolism > glycerolipid metabolism > phosphatidylethanolamine biosynthesis > mitochondrial phosphatidylserine decarboxylation pathway > membrane juxtaposition-dependent route > MICOS complex > component DGS1 (1):
spipo3g0068800

Identifier: 5.2.4.3.2.1
Parent bin: Lipid metabolism > glycerolipid metabolism > phosphatidylethanolamine biosynthesis > mitochondrial phosphatidylserine decarboxylation pathway > membrane juxtaposition-dependent route
Child terms with annotated genes: Lipid metabolism > glycerolipid metabolism > phosphatidylethanolamine biosynthesis > mitochondrial phosphatidylserine decarboxylation pathway > membrane juxtaposition-dependent route > MICOS complex > component Mic60 (2); Lipid metabolism > glycerolipid metabolism > phosphatidylethanolamine biosynthesis > mitochondrial phosphatidylserine decarboxylation pathway > membrane juxtaposition-dependent route > MICOS complex > component Mic10 (2); Lipid metabolism > glycerolipid metabolism > phosphatidylethanolamine biosynthesis > mitochondrial phosphatidylserine decarboxylation pathway > membrane juxtaposition-dependent route > MICOS complex > component DGS1 (1)
